A KEGG organism pathway
Organism: Methylophaga marina (Prokaryotes > Bacteria > other Gammaproteobacteria > Methylophaga)
Derived from the reference map by orthology, which does not show that the pathway is active here.

Genes:
nth (GCM100_25410): endonuclease III [K10773; EC 3.2.2.-, 4.2.99.18]
ung (GCM100_08970): uracil-DNA glycosylase [K03648; EC 3.2.2.27]
GCM100_08870: hypothetical protein [K03575; EC 3.2.2.31]
mutM (GCM100_24050): formamidopyrimidine-DNA glycosylase [K10563; EC 3.2.2.23, 4.2.99.18]
GCM100_12340: hypothetical protein [K01142; EC 3.1.11.2]
polA (GCM100_11690): DNA polymerase I [K02335; EC 2.7.7.7]
recJ (GCM100_28860): single-stranded-DNA-specific exonuclease RecJ [K07462; EC 3.1.-.-]
ligA (GCM100_29510): DNA ligase [K01972; EC 6.5.1.2]

Name of this pathway: Base excision repair - Methylophaga marina
KEGG pathway mmaf03410
Class: Genetic Information Processing > Replication and repair
